EMBL GEMs Marinobacter santoriniensis NKSG1: Fatty Acid Degradation
Organism: Marinobacter santoriniensis NKSG1
3 reactions and 5 genes.
The model file names no subsystems; reactions are grouped by the subsystem or pathway that their identifiers have in BiGG, VMH, KEGG or MetaCyc, so a group may be only a fragment of its pathway.

- Crotonoyl-CoA + H+ + NADH => Butanoyl-CoA + NAD+ in the cytosol. Acyl-CoA dehydrogenase (butanoyl-CoA) (EC 1.3.99.2), encoded by WP_008937531.1.
- H+ + Trans-Hex-2-enoyl-CoA + NADH => Hexanoyl-CoA (n-C6:0CoA) + NAD+ in the cytosol. Acyl-CoA dehydrogenase (hexanoyl-CoA) (EC 1.3.1.44), encoded by WP_008937531.1 or WP_008939716.1.
- ATP + CoA + Tetradecanoate (n-C14:0) => AMP + Diphosphate + Tetradecanoyl-CoA (n-C14:0CoA) in the cytosol. Fatty acid  CoA ligase  tetradecanoate, encoded by WP_008937598.1 or WP_008937606.1 or WP_008940317.1.

Genes: WP_008937531.1, WP_008939716.1, WP_008937598.1, WP_008937606.1, WP_008940317.1